Glycine biosynthesis in Photobacterium frigidiphilum

Class: Amino-acid biosynthesis. Proteins placed by automatic annotation (unreviewed entries).

Sub-pathway: glycine from L-serine
Step 1 of 1: glycine hydroxymethyltransferase (EC 2.1.2.1). Genes: glyA (C9J12_14665, A0A2T3JF28), glyA (C9J12_13280, A0A2T3JGV7)
  (6R)-5,10-methylene-5,6,7,8-tetrahydrofolate + glycine + H2O = (6S)-5,6,7,8-tetrahydrofolate + L-serine [RHEA:15481]
